Bacterial chemotaxis - Vreelandella venusta MA-ZP17-13
KEGG pathway hvn02030
Organism: Vreelandella venusta MA-ZP17-13 (Prokaryotes > Bacteria > other Gammaproteobacteria > Vreelandella)
The steps and any description are KEGG's general ones. This genome's genes are matched to them by orthology.
Class: Cellular Processes > Cell motility

## Interactions and regulation (reference wiring, genes placed by orthology)
* Key: -> activation, -| inhibition, => induced expression, =| repressed expression, --- binding, -+- dissociation, ..> indirect effect, -/- lost interaction, ... state change.
* cheA/EI420_17475 [cheA] -> cheY; cheB/EI420_00590 [cheB] (phosphorylation)
* cheB/EI420_00590 [cheB] -> EI420_09060 [mcp] group (EI420_09060 [mcp], EI420_12450 [mcp], EI420_15750 [mcp], EI420_17460 [mcp], EI420_19085 [mcp], EI420_19470 [mcp], EI420_19475 [mcp], EI420_19480 [mcp], EI420_00575 [tsr], EI420_00595 [tsr], EI420_06785 [tsr], EI420_07115 [tsr]); EI420_00580 [aer]/EI420_13725 [aer] (demethylation, inhibition)
* EI420_00580 [aer]/EI420_13725 [aer] -> the complex of cheW/EI420_17490 [cheW] + cheA/EI420_17475 [cheA]
* EI420_09060 [mcp] group -> the complex of cheW/EI420_17490 [cheW] + cheA/EI420_17475 [cheA]
* cheY ..> the complex of fliN + fliM + fliG
* the complex of fliN + fliM + fliG ..> the complex of motA/EI420_00640 [motA] + motB/EI420_00645 [motB]/EI420_13840 [motB]
* EI420_00585 [cheR]/EI420_17470 [cheR] -> EI420_09060 [mcp] group; EI420_00580 [aer]/EI420_13725 [aer] (methylation, inhibition)
* cheZ -| cheY (dephosphorylation)
* fliN -| cheY (dephosphorylation)
* Maltose -> malE
* Serine -> EI420_00575 [tsr] group (EI420_00575 [tsr], EI420_00595 [tsr], EI420_06785 [tsr], EI420_07115 [tsr])
* EI420_00575 [tsr] group -> the complex of cheW/EI420_17490 [cheW] + cheA/EI420_17475 [cheA]

## Genes
* EI420_09060: methyl-accepting chemotaxis protein [K03406]
* EI420_12450: methyl-accepting chemotaxis protein [K03406]
* EI420_15750: PAS domain S-box protein [K03406]
* EI420_17460: methyl-accepting chemotaxis protein [K03406]
* EI420_19085: HAMP domain-containing protein [K03406]
* EI420_19470: methyl-accepting chemotaxis protein [K03406]
* EI420_19475: methyl-accepting chemotaxis protein [K03406]
* EI420_19480: methyl-accepting chemotaxis protein [K03406]
* EI420_00575: HAMP domain-containing protein [K05874]
* EI420_00595: HAMP domain-containing protein [K05874]
* EI420_06785: HAMP domain-containing protein [K05874]
* EI420_07115: HAMP domain-containing protein [K05874]
* EI420_00580: PAS domain-containing methyl-accepting chemotaxis protein [K03776]
* EI420_13725: PAS domain-containing methyl-accepting chemotaxis protein [K03776]
* malE (EI420_07375): maltose/maltodextrin ABC transporter substrate-binding protein MalE [K10108]
* cheA (EI420_00565): chemotaxis protein CheA [K03407; EC 2.7.13.3]
* EI420_17475: hybrid sensor histidine kinase/response regulator [K03407; EC 2.7.13.3]
* cheW (EI420_00570): chemotaxis protein CheW [K03408]
* EI420_17490: chemotaxis protein CheW [K03408]
* cheY (EI420_00600): chemotaxis protein CheY [K03413]
* cheZ (EI420_00605): protein phosphatase CheZ [K03414]
* EI420_00590: chemotaxis response regulator protein-glutamate methylesterase [K03412; EC 3.1.1.61, 3.5.1.44]
* cheB (EI420_17465): chemotaxis-specific protein-glutamate methyltransferase CheB [K03412; EC 3.1.1.61, 3.5.1.44]
* EI420_00585: chemotaxis protein CheR [K00575; EC 2.1.1.80]
* EI420_17470: protein-glutamate O-methyltransferase CheR [K00575; EC 2.1.1.80]
* fliG (EI420_00500): flagellar motor switch protein FliG [K02410]
* fliM (EI420_00470): flagellar motor switch protein FliM [K02416]
* fliN (EI420_00465): flagellar motor switch protein FliN [K02417]
* motA (EI420_00555): flagellar motor stator protein MotA [K02556]
* EI420_00640: chemotaxis protein MotA [K02556]
* motB (EI420_00560): motility protein MotB [K02557]
* EI420_00645: flagellar motor protein MotB [K02557]
* EI420_13840: flagellar motor protein MotB [K02557]
